D-alanine biosynthesis in Paenibacillus phyllosphaerae

Class: Amino-acid biosynthesis. Proteins placed by automatic annotation (unreviewed entries).

Sub-pathway: D-alanine from L-alanine
Step 1 of 1: alanine racemase (EC 5.1.1.1). Genes: FHS18_004178 (A0A7W5B0D7)
  L-alanine = D-alanine [RHEA:20249]
